# Photosynthesis > photophosphorylation > cytochrome b6/f complex > assembly

Organism: Musa acuminata
Source: MapMan bin assignment (PLAZA 5.0)

Photosynthesis > photophosphorylation > cytochrome b6/f complex > assembly > CCB cytochrome b6 maturation system (system IV) (4):
Ma10_g12360, Ma05_g22520, Ma10_g29820, Ma04_g16910

Photosynthesis > photophosphorylation > cytochrome b6/f complex > assembly > CCS cytochrome f/c6 maturation system (system II) (3):
Ma02_g18950, Ma11_g15070, Ma07_g22850

Photosynthesis > photophosphorylation > cytochrome b6/f complex > assembly > assembly factor (HCF153) (1):
Ma08_g09630

Photosynthesis > photophosphorylation > cytochrome b6/f complex > assembly > assembly factor (HCF222) (1):
Ma08_g28690

Photosynthesis > photophosphorylation > cytochrome b6/f complex > assembly > assembly factor (HCF164) (1):
Ma09_g09320

Photosynthesis > photophosphorylation > cytochrome b6/f complex > assembly > assembly factor (DAC) (1):
Ma08_g24690

Identifier: 1.1.2.9
Parent bin: Photosynthesis > photophosphorylation > cytochrome b6/f complex
Child terms with annotated genes: Photosynthesis > photophosphorylation > cytochrome b6/f complex > assembly > CCB cytochrome b6 maturation system (system IV) (4); Photosynthesis > photophosphorylation > cytochrome b6/f complex > assembly > CCS cytochrome f/c6 maturation system (system II) (3); Photosynthesis > photophosphorylation > cytochrome b6/f complex > assembly > assembly factor (HCF153) (1); Photosynthesis > photophosphorylation > cytochrome b6/f complex > assembly > assembly factor (HCF222) (1); Photosynthesis > photophosphorylation > cytochrome b6/f complex > assembly > assembly factor (HCF164) (1); Photosynthesis > photophosphorylation > cytochrome b6/f complex > assembly > assembly factor (DAC) (1)
